Pathway: Ubiquitin mediated proteolysis - Arachis ipaensis
KEGG pathway aip04120
Organism: Arachis ipaensis (Eukaryotes > Plants > Eudicots > Pea family)
Derived from the reference map by orthology, which does not show that the pathway is active here.
Class: Genetic Information Processing > Folding, sorting and degradation

[Genes]
- 107631448: polyubiquitin [K08770]
- 107617624: polyubiquitin [K08770]
- 107643279: polyubiquitin [K08770]
- 107630159: polyubiquitin [K08770]
- 107626379: ubiquitin-60S ribosomal protein L40 [K02927]
- 107625871: ubiquitin-60S ribosomal protein L40 [K02927]
- 107622328: ubiquitin-60S ribosomal protein L40 [K02927]
- 107643347: ubiquitin-40S ribosomal protein S27a [K02977]
- 107631334: ubiquitin-40S ribosomal protein S27a [K02977]
- 107635509: ubiquitin-40S ribosomal protein S27a [K02977]
- 107608749: ubiquitin-activating enzyme E1 2 [K03178; EC 6.2.1.45]
- 107647438: ubiquitin-activating enzyme E1 1 [K03178; EC 6.2.1.45]
- 107645892: SUMO-activating enzyme subunit 1A [K10684; EC 6.2.1.45]
- SAE2 (107613159): SUMO-activating enzyme subunit 2 [K10685; EC 6.2.1.45]
- ECR1 (107638602): NEDD8-activating enzyme E1 catalytic subunit [K10686; EC 6.2.1.64]
- 107633400: ubiquitin-conjugating enzyme E2 2 [K10573; EC 2.3.2.23]
- 107631898: ubiquitin-conjugating enzyme E2 2 [K10573; EC 2.3.2.23]
- 107634167: ubiquitin-conjugating enzyme E2 20 [K06688; EC 2.3.2.23]
- 107643136: ubiquitin-conjugating enzyme E2 20 [K06688; EC 2.3.2.23]
- 107618923: ubiquitin-conjugating enzyme E2-17 kDa [K06689; EC 2.3.2.23]
- 107628779: ubiquitin-conjugating enzyme E2 28 [K06689; EC 2.3.2.23]
- 107624102: ubiquitin-conjugating enzyme E2 5A-like isoform X3 [K06689; EC 2.3.2.23]
- 107635777: ubiquitin-conjugating enzyme E2-17 kDa [K06689; EC 2.3.2.23]
- 107635868: ubiquitin-conjugating enzyme E2-17 kDa [K06689; EC 2.3.2.23]
- UBC10 (107605948): ubiquitin-conjugating enzyme E2 10 [K06689; EC 2.3.2.23]
- 107629458: constitutive photomorphogenesis protein 10 [K20217; EC 2.3.2.23]
- 107647357: ubiquitin-conjugating enzyme E2 N-like [K20217; EC 2.3.2.23]
- 107612102: constitutive photomorphogenesis protein 10-like isoform X1 [K20217; EC 2.3.2.23]
- UBC7 (107629117): ubiquitin-conjugating enzyme E2 7 [K10575; EC 2.3.2.23]
- 107630773: ubiquitin-conjugating enzyme E2 4 isoform X2 [K10576; EC 2.3.2.23]
- 107635092: ubiquitin-conjugating enzyme E2 5 [K10576; EC 2.3.2.23]
- 107621525: ubiquitin-conjugating enzyme E2 4 [K10576; EC 2.3.2.23]
- 107632402: ubiquitin-conjugating enzyme E2-23 kDa isoform X1 [K10576; EC 2.3.2.23]
- 107627012: SUMO-conjugating enzyme SCE1 [K10577]
- UBC32 (107639188): ubiquitin-conjugating enzyme E2 32 [K10578; EC 2.3.2.23]
- 107613405: ubiquitin-conjugating enzyme E2 34 [K04554; EC 2.3.2.23]
- UBC27 (107613617): ubiquitin-conjugating enzyme E2 27 isoform X2 [K04649; EC 2.3.2.23]
- 107642845: NEDD8-conjugating enzyme Ubc12 [K10579; EC 2.3.2.34]
- 107630062: ubiquitin-conjugating enzyme E2 35 [K10580; EC 2.3.2.23]
- 107613447: ubiquitin-conjugating enzyme E2 35 isoform X2 [K10580; EC 2.3.2.23]
- UBC23 (107617817): probable ubiquitin-conjugating enzyme E2 23 [K10581; EC 2.3.2.24]
- 107622175: probable ubiquitin-conjugating enzyme E2 24 [K10581; EC 2.3.2.24]
- 107631228: probable ubiquitin-conjugating enzyme E2 24 isoform X1 [K10581; EC 2.3.2.24]
- 107614779: putative ubiquitin-conjugating enzyme E2 38 [K10581; EC 2.3.2.24]
- 107632063: putative ubiquitin-conjugating enzyme E2 38 [K10581; EC 2.3.2.24]
- 107612864: probable ubiquitin-conjugating enzyme E2 25 isoform X1 [K10581; EC 2.3.2.24]
- 107620132: putative ubiquitin-conjugating enzyme E2 39 [K10581; EC 2.3.2.24]
- UBC22 (107604724): ubiquitin-conjugating enzyme E2 22 [K10583; EC 2.3.2.23]
- UBC17 (107642925): LOW QUALITY PROTEIN: probable ubiquitin-conjugating enzyme E2 16 [K10688; EC 2.3.2.23, 2.3.2.25]
- UPL7 (107648780): E3 ubiquitin-protein ligase UPL7 isoform X1 [K10588; EC 2.3.2.26]
- 107639449: E3 ubiquitin-protein ligase UPL6 isoform X1 [K10589; EC 2.3.2.26]
- 107638882: E3 ubiquitin-protein ligase UPL6 [K10589; EC 2.3.2.26]
- KAK (107628778): E3 ubiquitin-protein ligase UPL3 isoform X1 [K10590; EC 2.3.2.26]
- UPL4 (107625224): E3 ubiquitin-protein ligase UPL4 isoform X1 [K10590; EC 2.3.2.26]
- 107608336: E3 ubiquitin-protein ligase UPL1 isoform X1 [K10592; EC 2.3.2.26]
- 107606230: E3 ubiquitin-protein ligase UPL2 [K10592; EC 2.3.2.26]
- 107631487: E3 ubiquitin-protein ligase UPL1 [K10592; EC 2.3.2.26]
- 107622835: probable ubiquitin conjugation factor E4 [K10597; EC 2.3.2.27]
- CHIP (107619076): E3 ubiquitin-protein ligase CHIP [K09561; EC 2.3.2.27]
- 107625321: pre-mRNA-processing factor 19 [K10599; EC 2.3.2.27]
- 107623691: LOW QUALITY PROTEIN: E3 ubiquitin-protein ligase SINAT3 [K04506; EC 2.3.2.27]
- 107636087: E3 ubiquitin-protein ligase SINA-like 10 [K04506; EC 2.3.2.27]
- 107645697: E3 ubiquitin-protein ligase SINAT3 [K04506; EC 2.3.2.27]
- 107613552: E3 ubiquitin-protein ligase SINAT5 [K04506; EC 2.3.2.27]
- 107605899: E3 ubiquitin-protein ligase SINAT5 [K04506; EC 2.3.2.27]
- 107605220: E3 ubiquitin-protein ligase SINAT5 isoform X1 [K04506; EC 2.3.2.27]
- 107637599: E3 ubiquitin-protein ligase SINA-like 10 [K04506; EC 2.3.2.27]
- 107637600: E3 ubiquitin-protein ligase SINA-like 10 [K04506; EC 2.3.2.27]
- 107645399: E3 ubiquitin-protein ligase SINAT2 [K04506; EC 2.3.2.27]
- 107631567: E3 ubiquitin-protein ligase SINA-like 10 [K04506; EC 2.3.2.27]
- COP1 (107608981): E3 ubiquitin-protein ligase COP1 [K10143; EC 2.3.2.27]
- 107612174: E3 ubiquitin-protein ligase MIEL1 [K10144; EC 2.3.2.27]
- 107612176: LOW QUALITY PROTEIN: E3 ubiquitin-protein ligase MIEL1 [K10144; EC 2.3.2.27]
- 107638260: E3 ubiquitin-protein ligase MIEL1 [K10144; EC 2.3.2.27]
- 107645596: E3 ubiquitin-protein ligase MIEL1 isoform X1 [K10144; EC 2.3.2.27]
- 107611632: uncharacterized protein LOC107611632 isoform X1 [K10144; EC 2.3.2.27]
- 107605132: E3 ubiquitin-protein ligase MIEL1 isoform X1 [K10144; EC 2.3.2.27]
- 107629276: E3 ubiquitin-protein ligase MIEL1 [K10144; EC 2.3.2.27]
- 110266094: uncharacterized protein LOC110266094 isoform X1 [K10144; EC 2.3.2.27]
- 107643096: E4 SUMO-protein ligase PIAL2 [K04706; EC 2.3.2.-]
- 107628176: ERAD-associated E3 ubiquitin-protein ligase HRD1B [K10601; EC 2.3.2.27]
- 107613945: RING-box protein 1a [K03868; EC 2.3.2.32]
- 107629957: RING-box protein 1a [K03868; EC 2.3.2.32]
- 107624456: uncharacterized protein LOC107624456 isoform X1 [K03868; EC 2.3.2.32]
- 107639068: cullin-1 [K03347]
- 107643929: cullin-1 [K03347]
- 107638454: cullin-1 [K03347]
- 107629200: cullin-1-like [K03347]
- 107637232: SKP1-like protein 12 [K03094]
- 107642553: SKP1-like protein 1B [K03094]
- 107648058: SKP1-like protein 11 [K03094]
- 107646106: SKP1-like protein 11 [K03094]
- 107645375: uncharacterized protein LOC107645375 isoform X2 [K03094]
- 107638128: SKP1-like protein 1B [K03094]
- 107611842: SKP1-like protein 13 [K03094]
- 107647897: SKP1-like protein 11 [K03094]
- 107630229: SKP1-like protein 1B [K03094]
- 107633902: SKP1-like protein 1B [K03094]
- 107605985: F-box protein SKP2A isoform X1 [K03875]
- 107609479: LOW QUALITY PROTEIN: elongin-C-like [K03872]
- 107612609: elongin-C isoform X2 [K03872]
- 107630615: uncharacterized protein LOC107630615 isoform X3 [K03873]
- 107631881: cullin-3A [K03869]
- 107622981: LOW QUALITY PROTEIN: cullin-3B-like [K03869]
- 107622574: cullin-4 [K10609]
- 107632056: cullin-4 [K10609]
- 107630562: DNA damage-binding protein 1a isoform X1 [K10610]
- DDB2 (107609534): protein DAMAGED DNA-BINDING 2 [K10140]
- 107606361: DNA excision repair protein ERCC-8 isoform X1 [K10570]
- DET1 (107643148): light-mediated development protein DET1 isoform X3 [K10571]
- APC2 (107631859): anaphase-promoting complex subunit 2 [K03349]
- 107616413: cell division cycle 20.2, cofactor of APC complex [K03363]
- 107643173: cell division cycle 20.2, cofactor of APC complex [K03363]
- 107622135: cell division cycle 20.2, cofactor of APC complex-like [K03363]
- 107631279: protein FIZZY-RELATED 3 isoform X1 [K03364]
- 107609332: protein FIZZY-RELATED 3 [K03364]
- 107642981: protein FIZZY-RELATED 2 [K03364]
- 107631106: protein FIZZY-RELATED 2 isoform X2 [K03364]
- EMB2771 (107608807): anaphase-promoting complex subunit 1 isoform X1 [K03348]
- HBT (107635518): cell division cycle protein 27 homolog B [K03350]
- APC4 (107627979): LOW QUALITY PROTEIN: anaphase-promoting complex subunit 4 [K03351]
- 107608774: anaphase-promoting complex subunit 5 [K03352]
- APC6 (107613625): anaphase-promoting complex subunit 6 isoform X1 [K03353]
- APC7 (107623302): anaphase-promoting complex subunit 7 isoform X1 [K03354]
- APC8 (107609163): anaphase-promoting complex subunit 8 [K03355]
- APC10 (107613361): anaphase-promoting complex subunit 10 isoform X1 [K03357]
- BNS (107646003): anaphase-promoting complex subunit 13 [K12456]
